# Pyruvate metabolism - Clostridium pasteurianum DSM 525 = ATCC 6013
KEGG pathway cpae00620
Organism: Clostridium pasteurianum DSM 525 = ATCC 6013 (Prokaryotes > Bacteria > Clostridia > Clostridium)
The steps and any description are KEGG's general ones. This genome's genes are matched to them by orthology.
Class: Metabolism > Carbohydrate metabolism

[Pyruvate oxidation, pyruvate => acetyl-CoA (module M00307, complete in this genome)]
1. Pyruvate + Thiamin diphosphate => 2-(alpha-Hydroxyethyl)thiamine diphosphate. Reaction R00014. No gene is listed for this step.
2. 2-(alpha-Hydroxyethyl)thiamine diphosphate + Enzyme N6-(lipoyl)lysine => [Dihydrolipoyllysine-residue acetyltransferase] S-acetyldihydrolipoyllysine + Thiamin diphosphate. Reaction R03270. No gene is listed for this step.
3. [Dihydrolipoyllysine-residue acetyltransferase] S-acetyldihydrolipoyllysine <=> Acetyl-CoA + Enzyme N6-(dihydrolipoyl)lysine. Acetyl-CoA + Enzyme N6-(dihydrolipoyl)lysine <=> CoA + [Dihydrolipoyllysine-residue acetyltransferase] S-acetyldihydrolipoyllysine (R02569, EC 2.3.1.12). Catalysed by pyruvate dehydrogenase E2 component (dihydrolipoyllysine-residue acetyltransferase): pdhC (CPAST_c19670).
  Alternative to steps 1-3: Pyruvate => Acetyl-CoA. Pyruvate + CoA + NAD+ <=> Acetyl-CoA + CO2 + NADH + H+ (R00209, EC 1.2.1.104). Catalysed by dihydrolipoyl dehydrogenase: lpd (CPAST_c19680); pyruvate dehydrogenase E2 component (dihydrolipoyllysine-residue acetyltransferase): pdhC. Alternatively: 2 Reduced ferredoxin + Acetyl-CoA + CO2 + 2 H+ <=> 2 Oxidized ferredoxin + Pyruvate + CoA (R01196, EC 1.2.7.1). Catalysed by pyruvate-ferredoxin/flavodoxin oxidoreductase: nifJ1 (CPAST_c05140), nifJ2 (CPAST_c17490), nifJ3 (CPAST_c17500). Alternatively: Pyruvate + CoA + Oxidized flavodoxin <=> Acetyl-CoA + CO2 + Reduced flavodoxin (R10866, EC 1.2.8.1). Catalysed by pyruvate-ferredoxin/flavodoxin oxidoreductase: nifJ1, nifJ2, nifJ3.
4. Enzyme N6-(dihydrolipoyl)lysine <=> Enzyme N6-(lipoyl)lysine. Enzyme N6-(dihydrolipoyl)lysine + NAD+ <=> Enzyme N6-(lipoyl)lysine + NADH + H+ (R07618, EC 1.8.1.4). Catalysed by dihydrolipoyl dehydrogenase: lpd.

[Phosphate acetyltransferase-acetate kinase pathway, acetyl-CoA => acetate (module M00579, complete in this genome)]
1. Acetyl-CoA <=> Acetyl phosphate. Acetyl-CoA + Orthophosphate <=> CoA + Acetyl phosphate (R00230, EC 2.3.1.8). Catalysed by phosphate acetyltransferase: pta (CPAST_c20830).
2. Acetyl phosphate <=> Acetate. ATP + Acetate <=> ADP + Acetyl phosphate (R00315, EC 2.7.2.1). Catalysed by acetate kinase: ackA (CPAST_c20820).

[Further reactions]
  Pyruvate <=> Phosphoenolpyruvate. ATP + Pyruvate + Orthophosphate <=> AMP + Phosphoenolpyruvate + Diphosphate (R00206, EC 2.7.9.1). Catalysed by pyruvate, orthophosphate dikinase: ppdK (CPAST_c22930).
  Phosphoenolpyruvate => Pyruvate. ATP + Pyruvate <=> ADP + Phosphoenolpyruvate (R00200, EC 2.7.1.40). Catalysed by pyruvate kinase: pyk (CPAST_c27650).
  Acetyl phosphate => Acetate. Acetyl phosphate + H2O <=> Acetate + Orthophosphate (R00317, EC 3.6.1.7). Catalysed by acylphosphatase: acyP (CPAST_c21980).
  Acetyl-CoA + Formate <=> Pyruvate. Acetyl-CoA + Formate <=> CoA + Pyruvate (R00212, EC 2.3.1.54). Catalysed by formate C-acetyltransferase: pfl (CPAST_c00930).
  Acetyl-CoA => Acetoacetyl-CoA. 2 Acetyl-CoA <=> CoA + Acetoacetyl-CoA (R00238, EC 2.3.1.9). Catalysed by acetyl-CoA C-acetyltransferase: thlA1 (CPAST_c08620), thlA2 (CPAST_c35710).
  Acetyl-CoA => (R)-2-Hydroxybutane-1,2,4-tricarboxylate. Acetyl-CoA + H2O + 2-Oxoglutarate <=> (R)-2-Hydroxybutane-1,2,4-tricarboxylate + CoA (R00271, EC 2.3.3.14). Catalysed by homocitrate synthase NifV: nifVo (CPAST_c14420), nifVa (CPAST_c14430).
  (S)-Malate <=> Pyruvate. (S)-Malate + NAD+ <=> Pyruvate + CO2 + NADH + H+ (R00214, EC 1.1.1.38). Catalysed by malate dehydrogenase (oxaloacetate-decarboxylating): malS (CPAST_c25100).
  Pyruvate => Oxaloacetate. ATP + Pyruvate + HCO3- <=> ADP + Orthophosphate + Oxaloacetate (R00344, EC 6.4.1.1). Catalysed by pyruvate carboxylase: pyc (CPAST_c35860).
  Acetyl-CoA => Malonyl-CoA. ATP + Acetyl-CoA + HCO3- <=> ADP + Orthophosphate + Malonyl-CoA (R00742, EC 6.4.1.2). Catalysed by acetyl-CoA carboxylase, biotin carboxylase subunit: accC1 (CPAST_c39560); acetyl-CoA carboxylase carboxyl transferase subunit alpha: accA (CPAST_c39540); acetyl-CoA carboxylase carboxyl transferase subunit beta: accD (CPAST_c39550); acetyl-CoA carboxylase biotin carboxyl carrier protein: CPAST_c39580.
  Acetyl-CoA <=> Acetate. Acetyl-CoA + Propanoate <=> Acetate + Propanoyl-CoA (R00928, EC 2.8.3.1). Catalysed by propionate CoA-transferase: ydiF (CPAST_c10990), CPAST_c39970.
  Acetyl-CoA => alpha-Isopropylmalate. alpha-Isopropylmalate + CoA <=> Acetyl-CoA + 3-Methyl-2-oxobutanoic acid + H2O (R01213, EC 2.3.3.13). Catalysed by 2-isopropylmalate synthase: leuA1 (CPAST_c32300).
  (R)-Lactate => Pyruvate. (R)-Lactate + 2 NAD+ + 2 Reduced ferredoxin <=> Pyruvate + 2 NADH + 2 Oxidized ferredoxin (R13049, EC 1.1.1.436). Catalysed by lactate dehydrogenase (NAD+,ferredoxin) subunit LctD: glcD1 (CPAST_c14970), glcD2 (CPAST_c29580); lactate dehydrogenase (NAD+,ferredoxin) subunit LctC: etfA1 (CPAST_c14960); lactate dehydrogenase (NAD+,ferredoxin) subunit LctB: etfB1 (CPAST_c14950).
  Phosphoenolpyruvate => Pyruvate. Nucleoside triphosphate + Pyruvate <=> NDP + Phosphoenolpyruvate (R02320, EC 2.7.1.40). Catalysed by pyruvate kinase: pyk.
  (S)-Malate <=> Fumarate. (S)-Malate <=> Fumarate + H2O (R01082, EC 4.2.1.2). Catalysed by fumarate hydratase subunit alpha: CPAST_c36350; fumarate hydratase subunit beta: fumB (CPAST_c36340).
  (S)-Lactate <=> Pyruvate. (S)-Lactate + NAD+ <=> Pyruvate + NADH + H+ (R00703, EC 1.1.1.27). Catalysed by L-lactate dehydrogenase: ldh1 (CPAST_c17540), ldh (CPAST_c27630).
  (S)-Lactate <=> (R)-Lactate (R01450, EC 5.1.2.1). Catalysed by lactate racemase: CPAST_c14440, CPAST_c39300.
  (S)-Lactate => Pyruvate. (S)-Lactate + 2 NAD+ + 2 Reduced ferredoxin <=> Pyruvate + 2 NADH + 2 Oxidized ferredoxin (R13050, EC 1.1.1.436). Catalysed by lactate dehydrogenase (NAD+,ferredoxin) subunit LctD: glcD1, glcD2; lactate dehydrogenase (NAD+,ferredoxin) subunit LctC: etfA1; lactate dehydrogenase (NAD+,ferredoxin) subunit LctB: etfB1.
  Acetaldehyde <=> Acetyl-CoA. Acetaldehyde + CoA + NAD+ <=> Acetyl-CoA + NADH + H+ (R00228, EC 1.2.1.10). Catalysed by acetaldehyde dehydrogenase / alcohol dehydrogenase: adhE1 (CPAST_c05730), adhE2 (CPAST_c15160), adhE3 (CPAST_c15660), adhE4 (CPAST_c28930).
  Acetaldehyde <=> Acetate. Acetaldehyde + NAD+ + H2O <=> Acetate + NADH + H+ (R00710, EC 1.2.1.3). Catalysed by aldehyde dehydrogenase (NAD+): aldA (CPAST_c23760).
  Ethanol <=> Acetaldehyde. Ethanol + NAD+ <=> Acetaldehyde + NADH + H+ (R00754, EC 1.1.1.1). Catalysed by acetaldehyde dehydrogenase / alcohol dehydrogenase: adhE1, adhE2, adhE3, adhE4.
  (R)-S-Lactoylglutathione => (R)-Lactate. (R)-S-Lactoylglutathione + H2O <=> Glutathione + (R)-Lactate (R01736, EC 3.1.2.6). Catalysed by hydroxyacylglutathione hydrolase: CPAST_c22190.
  Methylglyoxal <=> (S)-Lactaldehyde. (S)-Lactaldehyde + NADP+ <=> Methylglyoxal + NADPH + H+ (R02260, EC 1.1.1.283). Catalysed by methylglyoxal/glyoxal reductase: CPAST_c10210.
  (R)-S-Lactoylglutathione <=> Methylglyoxal. (R)-S-Lactoylglutathione <=> Glutathione + Methylglyoxal (R02530, EC 4.4.1.5). Catalysed by lactoylglutathione lyase: CPAST_c26540.

[Other genes on the map]
  CPAST_c38400: dehydrogenase [K00090; EC 1.1.1.79, 1.1.1.81, 1.1.1.215]
  CPAST_c24670: fumarylacetoacetate hydrolase [K29029; EC 5.3.2.2]

[Modules complete in this genome]
  Phosphate acetyltransferase-acetate kinase pathway, acetyl-CoA => acetate (M00579)
  Pyruvate oxidation, pyruvate => acetyl-CoA (M00307)
